Organism: Micromonospora coxensis. Proteins placed by automatic annotation (unreviewed entries).

Sub-pathway: L-serine from 3-phospho-D-glycerate
Step 1 of 3: phosphoglycerate dehydrogenase (EC 1.1.1.95); 2-oxoglutarate reductase (EC 1.1.1.399). Genes: GA0070614_4525 (A0A1C5JGA6)
  (2R)-3-phosphoglycerate + NAD(+) = 3-phosphooxypyruvate + NADH + H(+) [RHEA:12641]
  (R)-2-hydroxyglutarate + NAD(+) = 2-oxoglutarate + NADH + H(+) [RHEA:49612]
Step 2 of 3: phosphoserine transaminase (EC 2.6.1.52). Genes: GA0070614_3740 (A0A1C5J144)
  O-phospho-L-serine + 2-oxoglutarate = 3-phosphooxypyruvate + L-glutamate [RHEA:14329]
  4-(phosphooxy)-L-threonine + 2-oxoglutarate = (R)-3-hydroxy-2-oxo-4-phosphooxybutanoate + L-glutamate [RHEA:16573]

Pathway: L-serine biosynthesis (amino-acid biosynthesis) in Micromonospora coxensis.
